tetradecanoate biosynthesis (mitochondria) in Minicystis rosea
Subsystem of Minicystis-rosea (paromita98/RECONSTRUCTION-OF-GENOME-SCALE-METABOLIC-MODEL), a genome-scale metabolic model of Minicystis rosea. It holds 53 reactions and 17 genes.

reaction | equation | compartment | EC | gene rule | PMID
(3R)-3-Hydroxybutanoyl-[acyl-carrier-protein] hydro-lyase | (R)-3-Hydroxybutanoyl-[acyl-carrier protein] => H2O + But-2-enoyl-[acyl-carrier protein] | cytosol | 4.2.1.59, 4.2.1.58, 4.2.1.60, 4.2.1.61 | - | -
3-hydroxyacyl-[acyl-carrier-protein] dehydratase (n-C4:0) | (R)-3-Hydroxyacyl-[acyl-carrier protein] <=> H2O + But-2-enoyl-[acyl-carrier protein] | cytosol | 4.2.1.59, 4.2.1.58, 4.2.1.60, 4.2.1.61 | - | -
(3R)-3-Hydroxybutanoyl-[acyl-carrier-protein] hydro-lyase | D-3-Hydroxyhexanoyl-[acp] <=> H2O + (2E)-Hexenoyl-[acp] | cytosol | 2.3.1.86 | NZ_CP016211_1_13304001_13305551 or NZ_CP016211_1_13551650_13550145 or NZ_CP016211_1_3178756_3177104 or NZ_CP016211_1_5282130_5280631 or NZ_CP016211_1_8035431_8036960 or NZ_CP016211_1_8438867_8440465 or NZ_CP016211_1_9373393_9375018 | -
Hexanoyl-[acyl-carrier protein]:oxoacyl- and enoyl-reducing and thioester-hydrolysing) | H+ + NADPH + (2E)-Hexenoyl-[acp] => NADP + Hexanoyl-ACP | cytosol | 2.3.1.86, 2.3.1.85 | NZ_CP016211_1_13304001_13305551 or NZ_CP016211_1_13551650_13550145 or NZ_CP016211_1_3178756_3177104 or NZ_CP016211_1_5282130_5280631 or NZ_CP016211_1_8035431_8036960 or NZ_CP016211_1_8438867_8440465 or NZ_CP016211_1_9373393_9375018 | -
hexanoyl-[acyl-carrier protein]:malonyl-[acyl-carrier-protein] C-acyltransferase (decarboxylating) | H+ + Hexanoyl-ACP + Malonyl-acyl-carrierprotein- => CO2 + 3-oxooctanoyl-acp + ACP | cytosol | 2.3.1.86 | NZ_CP016211_1_13304001_13305551 or NZ_CP016211_1_13551650_13550145 or NZ_CP016211_1_13983376_13982402 or NZ_CP016211_1_3178756_3177104 or NZ_CP016211_1_3443720_3442746 or NZ_CP016211_1_5282130_5280631 or NZ_CP016211_1_5654920_5653655 or NZ_CP016211_1_5961538_5960567 or NZ_CP016211_1_8035431_8036960 or NZ_CP016211_1_8438867_8440465 or NZ_CP016211_1_9373393_9375018 | -
(3R)-3-Hydroxyoctanoyl-[acyl-carrier-protein]:NADP+ oxidoreductase | NADP + (R)-3-Hydroxyoctanoyl-[acyl-carrier protein] <=> H+ + NADPH + 3-oxooctanoyl-acp | cytosol | 2.3.1.86 | NZ_CP016211_1_13304001_13305551 or NZ_CP016211_1_13551650_13550145 or NZ_CP016211_1_3178756_3177104 or NZ_CP016211_1_3427563_3426823 or NZ_CP016211_1_5282130_5280631 or NZ_CP016211_1_8035431_8036960 or NZ_CP016211_1_8438867_8440465 or NZ_CP016211_1_9373393_9375018 | -
(3R)-3-Hydroxypalmitoyl-[acyl-carrier-protein] hydro-lyase | R-3-hydroxypalmitoyl-acyl-carrierprotein- <=> H2O + (2E)-Hexadecenoyl-[acp] | cytosol | 2.3.1.86 | NZ_CP016211_1_13304001_13305551 or NZ_CP016211_1_13551650_13550145 or NZ_CP016211_1_3178756_3177104 or NZ_CP016211_1_5282130_5280631 or NZ_CP016211_1_8035431_8036960 or NZ_CP016211_1_8438867_8440465 or NZ_CP016211_1_9373393_9375018 | -
trans hexadecenoyl-[acp] reductase (NADPH, B-specific) | H+ + NADPH + (2E)-Hexadecenoyl-[acp] <=> NADP + Palmitoyl-ACP | cytosol | 1.3.1.10, 1.3.1.104, 1.3.1.39 | - | -
3-oxoacyl-[acyl-carrier-protein] synthase (n-C18:0) | H+ + Malonyl-acyl-carrierprotein- + Palmitoyl-ACP => CO2 + ACP + 3-Oxooctadecanoyl-[acyl-carrier protein] | cytosol | 2.3.1.179, 2.3.1.41 | NZ_CP016211_1_5654920_5653655 | -
3-oxoacyl-[acyl-carrier-protein] reductase (n-C18:0) | H+ + NADPH + 3-Oxooctadecanoyl-[acyl-carrier protein] <=> NADP + R-3-Hydroxyoctadecanoyl-acyl-carrierprotein- | cytosol | 1.1.1.100 | NZ_CP016211_1_3427563_3426823 | -
3-hydroxyacyl-[acyl-carrier-protein] dehydratase (n-C18:0) | R-3-Hydroxyoctadecanoyl-acyl-carrierprotein- => H2O + trans-octadec-2-enoyl-[acyl-carrier protein] | cytosol | 4.2.1.59, 4.2.1.58, 4.2.1.60, 4.2.1.61 | - | -
(3R)-3-Hydroxybutanoyl-[acyl-carrier-protein] hydro-lyase | (R)-3-Hydroxyoctanoyl-[acyl-carrier protein] => H2O + (2E)-Octenoyl-[acp] | cytosol | 2.3.1.86 | NZ_CP016211_1_13304001_13305551 or NZ_CP016211_1_13551650_13550145 or NZ_CP016211_1_3178756_3177104 or NZ_CP016211_1_5282130_5280631 or NZ_CP016211_1_8035431_8036960 or NZ_CP016211_1_8438867_8440465 or NZ_CP016211_1_9373393_9375018 | -
Octanoyl-[acyl-carrier protein]:malonyl-CoA C-acyltransferase(decarboxylating, oxoacyl- and enoyl-reducing and thioester-hydrolysing) | H+ + NADPH + (2E)-Octenoyl-[acp] => NADP + Octanoyl-ACP | cytosol | 2.3.1.86, 2.3.1.85 | NZ_CP016211_1_13304001_13305551 or NZ_CP016211_1_13551650_13550145 or NZ_CP016211_1_3178756_3177104 or NZ_CP016211_1_5282130_5280631 or NZ_CP016211_1_8035431_8036960 or NZ_CP016211_1_8438867_8440465 or NZ_CP016211_1_9373393_9375018 | -
Octanoyl-[acyl-carrier protein]:malonyl-[acyl-carrier-protein] C-acyltransferase (decarboxylating) | H+ + Octanoyl-ACP + Malonyl-acyl-carrierprotein- => CO2 + 3-oxodecanoyl-acp + ACP | cytosol | 2.3.1.86 | NZ_CP016211_1_13304001_13305551 or NZ_CP016211_1_13551650_13550145 or NZ_CP016211_1_13983376_13982402 or NZ_CP016211_1_3178756_3177104 or NZ_CP016211_1_3443720_3442746 or NZ_CP016211_1_5282130_5280631 or NZ_CP016211_1_5654920_5653655 or NZ_CP016211_1_5961538_5960567 or NZ_CP016211_1_8035431_8036960 or NZ_CP016211_1_8438867_8440465 or NZ_CP016211_1_9373393_9375018 | -
(3R)-3-Hydroxydecanoyl-[acyl-carrier-protein]:NADP+ oxidoreductase | H+ + NADPH + 3-oxodecanoyl-acp => NADP + (R)-3-Hydroxydecanoyl-[acyl-carrier protein] | cytosol | 2.3.1.86 | NZ_CP016211_1_13304001_13305551 or NZ_CP016211_1_13551650_13550145 or NZ_CP016211_1_3178756_3177104 or NZ_CP016211_1_3427563_3426823 or NZ_CP016211_1_5282130_5280631 or NZ_CP016211_1_8035431_8036960 or NZ_CP016211_1_8438867_8440465 or NZ_CP016211_1_9373393_9375018 | -
(3R)-3-Hydroxybutanoyl-[acyl-carrier-protein] hydro-lyase | (R)-3-Hydroxydecanoyl-[acyl-carrier protein] <=> H2O + (2E)-Decenoyl-[acp] | cytosol | 2.3.1.86 | NZ_CP016211_1_13304001_13305551 or NZ_CP016211_1_13551650_13550145 or NZ_CP016211_1_3178756_3177104 or NZ_CP016211_1_5282130_5280631 or NZ_CP016211_1_8035431_8036960 or NZ_CP016211_1_8438867_8440465 or NZ_CP016211_1_9373393_9375018 | -
fatty-acyl-ACP hydrolase | H2O + Octanoyl-ACP => H+ + ACP + octanoate | cytosol | 3.1.2.14 | - | -
(3R)-3-Hydroxypalmitoyl-[acyl-carrier-protein] hydro-lyase | HMA <=> H2O + (2E)-Tetradecenoyl-[acp] | cytosol | 2.3.1.86 | NZ_CP016211_1_13304001_13305551 or NZ_CP016211_1_13551650_13550145 or NZ_CP016211_1_3178756_3177104 or NZ_CP016211_1_5282130_5280631 or NZ_CP016211_1_8035431_8036960 or NZ_CP016211_1_8438867_8440465 or NZ_CP016211_1_9373393_9375018 | -
(3R)-3-Hydroxypalmitoyl-[acyl-carrier-protein]:NADP+ oxidoreductase | NADP + R-3-hydroxypalmitoyl-acyl-carrierprotein- <=> H+ + NADPH + 3-oxohexadecanoyl-acp | cytosol | 2.3.1.86 | NZ_CP016211_1_13304001_13305551 or NZ_CP016211_1_13551650_13550145 or NZ_CP016211_1_3178756_3177104 or NZ_CP016211_1_3427563_3426823 or NZ_CP016211_1_5282130_5280631 or NZ_CP016211_1_8035431_8036960 or NZ_CP016211_1_8438867_8440465 or NZ_CP016211_1_9373393_9375018 | -
(3R)-3-Hydroxyhexanoyl-[acyl-carrier-protein]:NADP+ oxidoreductase | NADP + D-3-Hydroxyhexanoyl-[acp] <=> H+ + NADPH + 3-Oxohexanoyl-[acp] | cytosol | 2.3.1.86 | NZ_CP016211_1_13304001_13305551 or NZ_CP016211_1_13551650_13550145 or NZ_CP016211_1_3178756_3177104 or NZ_CP016211_1_3427563_3426823 or NZ_CP016211_1_5282130_5280631 or NZ_CP016211_1_8035431_8036960 or NZ_CP016211_1_8438867_8440465 or NZ_CP016211_1_9373393_9375018 | -
(3R)-3-Hydroxybutanoyl-[acyl-carrier protein]:NADP+ oxidoreductase | NADP + (R)-3-Hydroxybutanoyl-[acyl-carrier protein] <=> H+ + NADPH + Acetoacetyl-ACP | cytosol | 2.3.1.86 | NZ_CP016211_1_13304001_13305551 or NZ_CP016211_1_13551650_13550145 or NZ_CP016211_1_3178756_3177104 or NZ_CP016211_1_3427563_3426823 or NZ_CP016211_1_5282130_5280631 or NZ_CP016211_1_8035431_8036960 or NZ_CP016211_1_8438867_8440465 or NZ_CP016211_1_9373393_9375018 | -
(3R)-3-Hydroxydodecanoyl-[acyl-carrier-protein]:NADP+ oxidoreductase | NADP + D-3-Hydroxydodecanoyl-[acp] <=> H+ + NADPH + 3-oxododecanoyl-acp | cytosol | 2.3.1.86 | NZ_CP016211_1_13304001_13305551 or NZ_CP016211_1_13551650_13550145 or NZ_CP016211_1_3178756_3177104 or NZ_CP016211_1_3427563_3426823 or NZ_CP016211_1_5282130_5280631 or NZ_CP016211_1_8035431_8036960 or NZ_CP016211_1_8438867_8440465 or NZ_CP016211_1_9373393_9375018 | -
(3R)-3-Hydroxytetradecanoyl-[acyl-carrier-protein]:NADP+ oxidoreductase | NADP + HMA <=> H+ + NADPH + 3-oxotetradecanoyl-acp | cytosol | 2.3.1.86 | NZ_CP016211_1_13304001_13305551 or NZ_CP016211_1_13551650_13550145 or NZ_CP016211_1_3178756_3177104 or NZ_CP016211_1_3427563_3426823 or NZ_CP016211_1_5282130_5280631 or NZ_CP016211_1_8035431_8036960 or NZ_CP016211_1_8438867_8440465 or NZ_CP016211_1_9373393_9375018 | -
Tetradecanoyl-[acyl-carrier protein]:malonyl-[acyl-carrier-protein] C-acyltransferase (decarboxylating) | H+ + Myristoyl-ACP + Malonyl-acyl-carrierprotein- => CO2 + 3-oxohexadecanoyl-acp + ACP | cytosol | 2.3.1.86 | NZ_CP016211_1_13304001_13305551 or NZ_CP016211_1_13551650_13550145 or NZ_CP016211_1_13983376_13982402 or NZ_CP016211_1_3178756_3177104 or NZ_CP016211_1_3443720_3442746 or NZ_CP016211_1_5282130_5280631 or NZ_CP016211_1_5654920_5653655 or NZ_CP016211_1_5961538_5960567 or NZ_CP016211_1_8035431_8036960 or NZ_CP016211_1_8438867_8440465 or NZ_CP016211_1_9373393_9375018 | -
butyryl-[acyl-carrier protein]:malonyl-[acyl-carrier-protein] C-acyltransferase (decarboxylating) | H+ + Butyryl-ACP + Malonyl-acyl-carrierprotein- => CO2 + 3-Oxohexanoyl-[acp] + ACP | cytosol | 2.3.1.86 | NZ_CP016211_1_13304001_13305551 or NZ_CP016211_1_13551650_13550145 or NZ_CP016211_1_13983376_13982402 or NZ_CP016211_1_3178756_3177104 or NZ_CP016211_1_3443720_3442746 or NZ_CP016211_1_5282130_5280631 or NZ_CP016211_1_5654920_5653655 or NZ_CP016211_1_5961538_5960567 or NZ_CP016211_1_8035431_8036960 or NZ_CP016211_1_8438867_8440465 or NZ_CP016211_1_9373393_9375018 | -
Acyl-[acyl-carrier-protein]:malonyl-[acyl-carrier-protein] C-acyltransferase (decarboxylating) | H+ + Malonyl-acyl-carrierprotein- + Acetyl-ACP => CO2 + Acetoacetyl-ACP + ACP | cytosol | 2.3.1.86 | NZ_CP016211_1_13304001_13305551 or NZ_CP016211_1_13551650_13550145 or NZ_CP016211_1_13983376_13982402 or NZ_CP016211_1_3178756_3177104 or NZ_CP016211_1_3443720_3442746 or NZ_CP016211_1_5282130_5280631 or NZ_CP016211_1_5654920_5653655 or NZ_CP016211_1_5961538_5960567 or NZ_CP016211_1_8035431_8036960 or NZ_CP016211_1_8438867_8440465 or NZ_CP016211_1_9373393_9375018 | -
Decanoyl-[acyl-carrier protein]:malonyl-[acyl-carrier-protein] C-acyltransferase (decarboxylating) | H+ + Decanoyl-ACP + Malonyl-acyl-carrierprotein- => CO2 + 3-oxododecanoyl-acp + ACP | cytosol | 2.3.1.86 | NZ_CP016211_1_13304001_13305551 or NZ_CP016211_1_13551650_13550145 or NZ_CP016211_1_13983376_13982402 or NZ_CP016211_1_3178756_3177104 or NZ_CP016211_1_3443720_3442746 or NZ_CP016211_1_5282130_5280631 or NZ_CP016211_1_5654920_5653655 or NZ_CP016211_1_5961538_5960567 or NZ_CP016211_1_8035431_8036960 or NZ_CP016211_1_8438867_8440465 or NZ_CP016211_1_9373393_9375018 | -
Dodecanoyl-[acyl-carrier protein]: malonyl-CoA C-acyltransferase(decarboxylating, oxoacyl- and enoyl-reducing and thioester-hydrolysing) | H+ + NADPH + (2E)-Dodecenoyl-[acp] => NADP + Dodecanoyl-ACP | cytosol | 2.3.1.86, 2.3.1.85 | NZ_CP016211_1_13304001_13305551 or NZ_CP016211_1_13551650_13550145 or NZ_CP016211_1_3178756_3177104 or NZ_CP016211_1_5282130_5280631 or NZ_CP016211_1_8035431_8036960 or NZ_CP016211_1_8438867_8440465 or NZ_CP016211_1_9373393_9375018 | -
dodecanoyl-[acyl-carrier-protein]:malonyl-[acyl-carrier-protein] C-acyltransferase (decarboxylating) | H+ + Dodecanoyl-ACP + Malonyl-acyl-carrierprotein- => CO2 + 3-oxotetradecanoyl-acp + ACP | cytosol | 2.3.1.86 | NZ_CP016211_1_13304001_13305551 or NZ_CP016211_1_13551650_13550145 or NZ_CP016211_1_13983376_13982402 or NZ_CP016211_1_3178756_3177104 or NZ_CP016211_1_3443720_3442746 or NZ_CP016211_1_5282130_5280631 or NZ_CP016211_1_5654920_5653655 or NZ_CP016211_1_5961538_5960567 or NZ_CP016211_1_8035431_8036960 or NZ_CP016211_1_8438867_8440465 or NZ_CP016211_1_9373393_9375018 | -
Dodecanoyl-[acyl-carrier-protein] hydrolase | H2O + Dodecanoyl-ACP => H+ + ACP + ddca | cytosol | 3.1.2.21 | NZ_CP016211_1_2309254_2307209 or NZ_CP016211_1_4736361_4734124 or NZ_CP016211_1_5119726_5121930 or NZ_CP016211_1_5125871_5124018 or NZ_CP016211_1_5372550_5370310 | -
Acyl-[acyl-carrier protein]:NADP+ oxidoreductase (A-specific) | H+ + NADPH + trans-2,3-Dehydroacyl-[acyl-carrier protein] => NADP + Acyl-[acyl-carrier protein] | cytosol | 1.3.1.10, 1.3.1.104, 1.3.1.39 | - | -
(3R)-3-Hydroxypalmitoyl-[acyl-carrier protein] hydro-lyase | R-3-hydroxypalmitoyl-acyl-carrierprotein- <=> H2O + 2-Hexadecenoyl-[acyl-carrier protein] | cytosol | 4.2.1.59, 4.2.1.58, 4.2.1.60, 4.2.1.61 | - | -
3-oxoacyl-[acyl-carrier-protein] synthase (n-C12:1) | H+ + Malonyl-acyl-carrierprotein- + cis-dec-3-enoyl-[acyl-carrier protein] => CO2 + ACP + 3-oxo-cis-dodec-5-enoyl-[acyl-carrier protein] | cytosol | 2.3.1.179, 2.3.1.41 | NZ_CP016211_1_5654920_5653655 | -
3-oxoacyl-[acyl-carrier-protein] reductase (n-C12:1) | H+ + NADPH + 3-oxo-cis-dodec-5-enoyl-[acyl-carrier protein] <=> NADP + (R)-3-hydroxy-cis-dodec-5-enoyl-[acyl-carrier protein] | cytosol | 1.1.1.100 | NZ_CP016211_1_3427563_3426823 | -
3-hydroxyacyl-[acyl-carrier-protein] dehydratase (n-C12:1) | (R)-3-hydroxy-cis-dodec-5-enoyl-[acyl-carrier protein] => H2O + trans-3-cis-5-dodecenoyl-[acyl-carrier protein] | cytosol | 4.2.1.59, 4.2.1.58, 4.2.1.60, 4.2.1.61 | - | -
3-oxoacyl-[acyl-carrier-protein] synthase (n-C14:1) | H+ + Malonyl-acyl-carrierprotein- + cis-dodec-5-enoyl-[acyl-carrier protein] => CO2 + ACP + 3-oxo-cis-myristol-7-eoyl-[acyl-carrier protein] | cytosol | 2.3.1.179, 2.3.1.41 | NZ_CP016211_1_5654920_5653655 | -
3-oxoacyl-[acyl-carrier-protein] reductase (n-C14:1) | H+ + NADPH + 3-oxo-cis-myristol-7-eoyl-[acyl-carrier protein] <=> NADP + (R)-3-hydroxy-cis-myristol-7-eoyl-[acyl-carrier protein] | cytosol | 1.1.1.100 | NZ_CP016211_1_3427563_3426823 | -
3-hydroxyacyl-[acyl-carrier-protein] dehydratase (n-C14:1) | (R)-3-hydroxy-cis-myristol-7-eoyl-[acyl-carrier protein] => H2O + trans-3-cis-7-myristoleoyl-[acyl-carrier protein] | cytosol | 4.2.1.59, 4.2.1.58, 4.2.1.60, 4.2.1.61 | - | -
3-oxoacyl-[acyl-carrier-protein] synthase (n-C16:1) | H+ + Malonyl-acyl-carrierprotein- + Tetradecenoyl-ACP => CO2 + ACP + 3-oxo-cis-palm-9-eoyl-[acyl-carrier protein] | cytosol | 2.3.1.179, 2.3.1.41 | NZ_CP016211_1_5654920_5653655 | -
3-oxoacyl-[acyl-carrier-protein] reductase (n-C16:1) | H+ + NADPH + 3-oxo-cis-palm-9-eoyl-[acyl-carrier protein] <=> NADP + (R)-3-hydroxy-cis-palm-9-eoyl-[acyl-carrier protein] | cytosol | 1.1.1.100 | NZ_CP016211_1_3427563_3426823 | -
3-hydroxyacyl-[acyl-carrier-protein] dehydratase (n-C16:1) | (R)-3-hydroxy-cis-palm-9-eoyl-[acyl-carrier protein] => H2O + trans-3-cis-9-palmitoleoyl-[acyl-carrier protein] | cytosol | 4.2.1.59, 4.2.1.58, 4.2.1.60, 4.2.1.61 | - | -
3-oxoacyl-[acyl-carrier-protein] synthase (n-C18:1) | H+ + Malonyl-acyl-carrierprotein- + Hexadecenoyl-ACP => CO2 + ACP + 3-oxo-cis-vacc-11-enoyl-[acyl-carrier protein] | cytosol | 2.3.1.179, 2.3.1.41 | NZ_CP016211_1_5654920_5653655 | -
3-oxoacyl-[acyl-carrier-protein] reductase (n-C18:1) | H+ + NADPH + 3-oxo-cis-vacc-11-enoyl-[acyl-carrier protein] <=> NADP + (R)-3-hydroxy-cis-vacc-11-enoyl-[acyl-carrier protein] | cytosol | 1.1.1.100 | NZ_CP016211_1_3427563_3426823 | -
3-hydroxyacyl-[acyl-carrier-protein] dehydratase (n-C18:1) | (R)-3-hydroxy-cis-vacc-11-enoyl-[acyl-carrier protein] => H2O + trans-3-cis-11-vacceoyl-[acyl-carrier protein] | cytosol | 4.2.1.59, 4.2.1.58, 4.2.1.60, 4.2.1.61 | - | -
fatty-acyl-ACP hydrolase | H2O + Decanoyl-ACP => H+ + ACP + Decanoate | cytosol | 3.1.2.14 | - | -
fatty-acyl-ACP hydrolase | H2O + Myristoyl-ACP => H+ + ACP + Myristic acid | cytosol | 3.1.2.14 | - | -
fatty-acyl-ACP hydrolase | H2O + Octadecanoyl-ACP => H+ + ACP + ocdca | cytosol | 3.1.2.14 | - | -
b-ketoacyl synthetase (Iso-C14:0) | 12 H+ + 8 NADPH + 4 Malonyl-acyl-carrierprotein- + Iso-C6:0 ACP => 4 CO2 + 4 H2O + 8 NADP + 4 ACP + Iso-C14:0 ACP | cytosol | 2.3.1.179, 2.3.1.41 | NZ_CP016211_1_5654920_5653655 | -
b-ketoacyl synthetase (Iso-C15:0) | 12 H+ + 8 NADPH + 4 Malonyl-acyl-carrierprotein- + Iso-C7:0 ACP => 4 CO2 + 4 H2O + 8 NADP + 4 ACP + iso-C15:0 ACP | cytosol | 2.3.1.179, 2.3.1.41 | NZ_CP016211_1_5654920_5653655 | -
b-ketoacyl synthetase (C15:0) | 15 H+ + 10 NADPH + 5 Malonyl-acyl-carrierprotein- + Fatty Acid (n-C5:0 ACP) => 5 CO2 + 5 H2O + 10 NADP + 5 ACP + pentadecanoyl-ACP (n-C15:0ACP) | cytosol | 2.3.1.179, 2.3.1.41 | NZ_CP016211_1_5654920_5653655 | -
b-ketoacyl synthetase (Iso-C16:0) | 15 H+ + 10 NADPH + 5 Malonyl-acyl-carrierprotein- + Iso-C6:0 ACP => 5 CO2 + 5 H2O + 10 NADP + 5 ACP + Iso-C16:0 ACP | cytosol | 2.3.1.179, 2.3.1.41 | NZ_CP016211_1_5654920_5653655 | -
b-ketoacyl synthetase (C17:0) | 18 H+ + 12 NADPH + 6 Malonyl-acyl-carrierprotein- + Fatty Acid (n-C5:0 ACP) => 6 CO2 + 6 H2O + 12 NADP + 6 ACP + heptadecanoyl-ACP (n-C17:0ACP) | cytosol | 2.3.1.179, 2.3.1.41 | NZ_CP016211_1_5654920_5653655 | -
RXN-9548 | H2O + Stearoyl-[acyl-carrier protein] => H+ + ACP + ocdca | cytosol | 3.1.2.14 | - | -

Genes: NZ_CP016211_1_13304001_13305551, NZ_CP016211_1_13551650_13550145, NZ_CP016211_1_3178756_3177104, NZ_CP016211_1_5282130_5280631, NZ_CP016211_1_8035431_8036960, NZ_CP016211_1_8438867_8440465, NZ_CP016211_1_9373393_9375018, NZ_CP016211_1_3427563_3426823, NZ_CP016211_1_13983376_13982402, NZ_CP016211_1_3443720_3442746, NZ_CP016211_1_5654920_5653655, NZ_CP016211_1_5961538_5960567, NZ_CP016211_1_2309254_2307209, NZ_CP016211_1_4736361_4734124, NZ_CP016211_1_5119726_5121930, NZ_CP016211_1_5125871_5124018, NZ_CP016211_1_5372550_5370310